Type V secretion system in Paraurantiacibacter namhicola JCM 16345

Genome GCF_001687545.1 (Alphaproteobacteria); 3 of 4 orthologous groups present.

- TamB, Autotransporter translocation and assembly protein TamB (COG2911): A6F65_RS11275 (WP_067788809.1, 1413 aa)
- Hia, Type Vc autotransporter adhesin, Ata/Hia family (COG5295): A6F65_RS12680 (WP_067786379.1, 563 aa)
- EstA, Secreted esterase EstA, contains T5SS autotransporter beta-barrel domain (COG5571): A6F65_RS05525 (WP_083989262.1, 587 aa), A6F65_RS05840 (WP_169817010.1, 590 aa), A6F65_RS11940 (WP_169817029.1, 1047 aa)
Not found in this genome: FhaC (COG2831)
